Organism: Chondrus crispus
Source: MapMan bin assignment (Mercator4 X4, Ensembl Plants 39)

Genes assigned to this bin (1):
- CHC_T00003914001 (hypothetical protein)

MapMan bin: Protein biosynthesis > cytosolic ribosome > large subunit (LSU) > LSU proteome component > RPL18a component
Identifier: 17.1.1.1.19
Parent bin: Protein biosynthesis > cytosolic ribosome > large subunit (LSU) > LSU proteome component
